Organism: Neobittarella massiliensis (ex Bilen et al. 2018). Proteins placed by automatic annotation (unreviewed entries).

Sub-pathway: (S)-malate from fumarate
Step 1 of 1: fumarate hydratase (EC 4.2.1.2). Genes: fumC (H8K20_13480, A0A8J6IRC8)
  (S)-malate = fumarate + H2O [RHEA:12460]

Not placed at a step:
Other members. Genes: H8K20_00775 (A0A8J6LT83), H8K20_03345 (A0A8J6LYG7)

Pathway: tricarboxylic acid cycle (carbohydrate metabolism) in Neobittarella massiliensis (ex Bilen et al. 2018).
